Murein Recycling in Pedobacter cryoconitis PAMC 27485
Subsystem of EMBL GEMs Pedobacter cryoconitis PAMC 27485, a genome-scale metabolic model of Pedobacter cryoconitis PAMC 27485. It holds 27 reactions and 16 genes.
The model file names no subsystems; reactions are grouped by the subsystem or pathway that their identifiers have in BiGG, VMH, KEGG or MetaCyc, so a group may be only a fragment of its pathway.

- D-Alanyl-D-alanine + H2O => 2 D-Alanine in the cytosol. D-alanine-D-alanine dipeptidase (EC 3.4.13.22), encoded by WP_068407354.1.
- L-alanine-D-glutamate <=> L-alanine-L-glutamate in the cytosol. L-alanyl-gamma-glutamate epimerase (EC 5.1.1.20), encoded by WP_068404363.1.
- L-alanine-L-glutamate + H2O => L-Alanine + L-Glutamate in the cytosol. L-alanyl-gamma-L-glutamate peptidase (EC 3.4.13.18), encoded by WP_068401108.1.
- H2O + Two disacharide linked murein units, pentapeptide crosslinked tetrapeptide (A2pm->D-ala) (middle of chain) => Two linked disacharide pentapeptide and tetrapeptide murein units (uncrosslinked, middle of chain) in the periplasm. Murein D,D-endopeptidase (murein5px4p) (periplasm), encoded by WP_068406052.1.
- H2O + Three disacharide linked murein units (tetrapeptide crosslinked tetrapeptide (A2pm->D-ala) & tetrapeptide corsslinked tetrapeptide (A2pm->D-ala)) (middle of chain) => Three disacharide linked murein units (tetrapeptide crosslinked tetrapeptide (A2pm->D-ala), one uncrosslinked tetrapaptide) (middle of chain) in the periplasm. Murein D,D-endopeptidase (murein4px4px4p) (periplasm), encoded by WP_068406052.1.
- Three disacharide linked murein units (tetrapeptide crosslinked tetrapeptide (A2pm->D-ala), one uncrosslinked tetrapaptide) (middle of chain) => N-Acetyl-D-glucosamine(anhydrous)N-Acetylmuramyl-tetrapeptide + Two disacharide linked murein units, tetrapeptide corsslinked tetrapeptide (A2pm->D-ala) (middle of chain) in the periplasm. Murein lytic transglycosylase (murein4px4p4p) (periplasm), encoded by WP_084359411.1.
- N-Acetyl-D-glucosamine(anhydrous)N-Acetylmuramyl-tetrapeptide [periplasm] + H+ [periplasm] => N-Acetyl-D-glucosamine(anhydrous)N-Acetylmuramyl-tetrapeptide [cytosol] + H+ [cytosol]. GlcNAc-anhMurNAc tetrapeptide transport in via proton symport (periplasm), no gene assigned.
- N-Acetyl-D-glucosamine(anhydrous)N-Acetylmuramyl-tetrapeptide + H2O => L-alanine-D-glutamate-meso-2,6-diaminoheptanedioate-D-alanine + N-Acetyl-D-glucosamine(anhydrous)N-Acetylmuramic acid in the cytosol. N-Acetyl-D-glucosamine(anhydrous)N-Acetylmuramyl-tetrapeptide amidase, encoded by WP_068404824.1 or WP_084359536.1.
- L-alanine-D-glutamate-meso-2,6-diaminoheptanedioate-D-alanine + H2O => L-alanine-D-glutamate-meso-2,6-diaminoheptanedioate + D-Alanine in the cytosol. Tetrapeptide L,D-carboxypeptidase, encoded by WP_068395716.1 or WP_068404571.1.
- L-alanine-D-glutamate-meso-2,6-diaminoheptanedioate + ATP + UDP-N-acetylmuramate => ADP + H+ + Phosphate + UDP-N-acetylmuramoyl-L-alanyl-D-gamma-glutamyl-meso-2,6-diaminopimelate in the cytosol. UDP-N-acetylmuramate:L-alanyl-gamma-D-glutamyl-meso-diaminopimelate ligase, encoded by WP_068401491.1.
- L-alanine-D-glutamate-meso-2,6-diaminoheptanedioate-D-alanine + ATP + UDP-N-acetylmuramate => ADP + H+ + Phosphate + UDP-N-acetylmuramoyl-L-alanyl-D-gamma-glutamyl-meso-2,6-diaminopimelate-D-alanine in the cytosol. UDP-N-acetylmuramate:L-alanyl-gamma-D-glutamyl-meso-diaminopimelate-D-alanine ligase, encoded by WP_068401491.1.
- H2O + UDP-N-acetylmuramoyl-L-alanyl-D-gamma-glutamyl-meso-2,6-diaminopimelate-D-alanine => D-Alanine + UDP-N-acetylmuramoyl-L-alanyl-D-gamma-glutamyl-meso-2,6-diaminopimelate in the cytosol. UDP-N-acetylmuramoyl-L-alanyl-D-gamma-glutamyl-meso-2,6-diaminopimelate-D-alanine L,D-carboxypeptidase, encoded by WP_068395716.1 or WP_068404571.1.
- N-Acetyl-D-glucosamine(anhydrous)N-Acetylmuramic acid + H2O => N-Acetyl-D-glucosamine + 1,6-anhydrous-N-Acetylmuramate in the cytosol. N-Acetyl-D-glucosamine(anhydrous)N-Acetylmuramyl beta -1,4-N-acetylglucosaminidase, no gene assigned.
- N-Acetyl-D-glucosamine + ATP => N-Acetyl-D-glucosamine 6-phosphate + ADP + H+ in the cytosol. N-acetylglucosamine kinase (EC 2.7.1.59), no gene assigned.
- 1,6-anhydrous-N-Acetylmuramate + ATP + H2O => N-acetylmuramate 6-phosphate + ADP + H+ in the cytosol. 1,6-anhydrous-N-Acetylmuramate kinase, encoded by WP_068398273.1.
- N-Acetyl-D-glucosamine(anhydrous)N-Acetylmuramyl-tetrapeptide + H2O => D-Alanine + N-Acetyl-D-glucosamine(anhydrous)N-Acetylmuramyl-tripeptide in the cytosol. N-Acetyl-D-glucosamine(anhydrous)N-Acetylmuramyl-tetrapeptide L,D-carboxypeptidase, encoded by WP_068395716.1 or WP_068404571.1.
- N-Acetyl-D-glucosamine(anhydrous)N-Acetylmuramyl-tripeptide + H2O => L-alanine-D-glutamate-meso-2,6-diaminoheptanedioate + N-Acetyl-D-glucosamine(anhydrous)N-Acetylmuramic acid in the cytosol. N-Acetyl-D-glucosamine(anhydrous)N-Acetylmuramyl-tripeptide amidase, encoded by WP_068404824.1 or WP_084359536.1.
- N-Acetyl-D-glucosamine(anhydrous)N-Acetylmuramyl-tetrapeptide + H2O => N-Acetyl-D-glucosamine + 1,6-anhydrous-N-Acetylmuramyl-tetrapeptide in the cytosol. N-Acetyl-D-glucosamine(anhydrous)N-Acetylmuramyl-tetrapeptide beta -1,4-N-acetylglucosaminidase, no gene assigned.
- 1,6-anhydrous-N-Acetylmuramyl-tetrapeptide + H2O => L-alanine-D-glutamate-meso-2,6-diaminoheptanedioate-D-alanine + 1,6-anhydrous-N-Acetylmuramate in the cytosol. Anhydrous-N-Acetylmuramyl-tetrapeptide amidase, encoded by WP_068404824.1 or WP_084359536.1.
- 1,6-anhydrous-N-Acetylmuramyl-tetrapeptide + H2O => D-Alanine + 1,6-anhydrous-N-Acetylmuramyl-tripeptide in the cytosol. Anhydrous-N-Acetylmuramyl-tetrapeptide L,D-carboxypeptidase, encoded by WP_068395716.1 or WP_068404571.1.
- 1,6-anhydrous-N-Acetylmuramyl-tripeptide + H2O => L-alanine-D-glutamate-meso-2,6-diaminoheptanedioate + 1,6-anhydrous-N-Acetylmuramate in the cytosol. Anhydrous-N-Acetylmuramyl-tripeptide amidase, encoded by WP_068404824.1 or WP_084359536.1.
- H2O + Two disacharide linked murein units, tetrapeptide corsslinked tetrapeptide (A2pm->D-ala) (middle of chain) => Two linked disacharide tetrapeptide murein units (uncrosslinked, middle of chain) in the periplasm. Murein D,D-endopeptidase (murein4px4p) (periplasm), encoded by WP_068406052.1.
- Two linked disacharide tetrapeptide murein units (uncrosslinked, middle of chain) => 2 N-Acetyl-D-glucosamine(anhydrous)N-Acetylmuramyl-tetrapeptide in the periplasm. Murein lytic transglycosylase (murein4p4p) (periplasm), encoded by WP_084359411.1.
- H2O + Two disacharide linked murein units, pentapeptide corsslinked tripeptide (A2pm->A2pm) (middle of chain) => Two linked disacharide pentapeptide and tripeptide murein units (uncrosslinked, middle of chain) in the periplasm. Murein L,D-endopeptidase (murein5px3p) (periplasm), encoded by WP_068395417.1 or WP_068399775.1 or WP_068402928.1 or WP_068407926.1 or WP_084359284.1.
- Two linked disacharide tetrapeptide and tripeptide murein units (uncrosslinked, middle of chain) => N-Acetyl-D-glucosamine(anhydrous)N-Acetylmuramyl-tripeptide + N-Acetyl-D-glucosamine(anhydrous)N-Acetylmuramyl-tetrapeptide in the periplasm. Murein lytic transglycosylase (murein4p3p) (periplasm), encoded by WP_084359411.1.
- N-Acetyl-D-glucosamine(anhydrous)N-Acetylmuramyl-tripeptide [periplasm] + H+ [periplasm] => N-Acetyl-D-glucosamine(anhydrous)N-Acetylmuramyl-tripeptide [cytosol] + H+ [cytosol]. GlcNAc-anhMurNAc tripeptide transport in via proton symport (periplasm), no gene assigned.
- Two linked disacharide tripeptide murein units (uncrosslinked, middle of chain) => 2 N-Acetyl-D-glucosamine(anhydrous)N-Acetylmuramyl-tripeptide in the periplasm. Murein lytic transglycosylase (murein3p3p) (periplasm), encoded by WP_084359411.1.